Phytohormone action > abscisic acid > perception and signalling > signal transducer (RHA2)
Magnolia biondii, MapMan bin assignment (PLAZA 5.0)

Identifier: 11.1.2.3
Parent bin: Phytohormone action > abscisic acid > perception and signalling

Genes assigned to this bin (3):
- MBI10_g36210_MAGBIO
- MBI10_g36214_MAGBIO
- MBI16_g25621_MAGBIO
